Degradation of flavonoids - Rickettsia typhi B9991CWPP
KEGG pathway rtb00946
Organism: Rickettsia typhi B9991CWPP (Prokaryotes > Bacteria > Alphaproteobacteria > Rickettsia)
Projected from a reference pathway through KEGG orthologs, so not all of it need apply to this organism.
Class: Metabolism > Biosynthesis of other secondary metabolites

Reactions
Daidzin => Daidzein. Daidzin + H2O <=> Daidzein + beta-D-Glucose (R13051, EC 3.2.1.21). Catalysed by beta-glucosidase: RTB9991CWPP_03365.
Genistin => Genistein. Genistin + H2O <=> Genistein + beta-D-Glucose (R13052, EC 3.2.1.21). Catalysed by beta-glucosidase: RTB9991CWPP_03365.
Isoquercitrin => Quercetin. Isoquercitrin + H2O <=> Quercetin + beta-D-Glucose (R13065, EC 3.2.1.21). Catalysed by beta-glucosidase: RTB9991CWPP_03365.
Naringenin 7-O-beta-D-glucoside => Naringenin. Naringenin 7-O-beta-D-glucoside + H2O <=> Naringenin + beta-D-Glucose (R13081, EC 3.2.1.21). Catalysed by beta-glucosidase: RTB9991CWPP_03365.
